Organism: Rattus norvegicus (translated from human by orthology)
Modification: demethylation

Substrates and sites (the sources may list a subunit or partner of the modifying enzyme):
- H3-3b: Lys10 [SIGNOR; PMID 16603237]
- Q6LED0: Lys10 [SIGNOR; PMID 16603237]

Enzyme: Kdm3b